L-lysine biosynthesis via DAP pathway in Halorubrum distributum JCM 9100

Class: Amino-acid biosynthesis. Proteins placed by automatic annotation (unreviewed entries).

Sub-pathway: (S)-tetrahydrodipicolinate from L-aspartate
Step 1 of 4: aspartate kinase (EC 2.7.2.4). Genes: C465_15132 (M0EB23)
  L-aspartate + ATP = 4-phospho-L-aspartate + ADP [RHEA:23776]
Step 3 of 4: 4-hydroxy-tetrahydrodipicolinate synthase (EC 4.3.3.7). Genes: dapA (C465_11661, M0EJW9)
  L-aspartate 4-semialdehyde + pyruvate = (2S,4S)-4-hydroxy-2,3,4,5-tetrahydrodipicolinate + H2O + H(+) [RHEA:34171]
Step 4 of 4: 4-hydroxy-tetrahydrodipicolinate reductase (EC 1.17.1.8). Genes: dapB (C465_11666, M0ELV4)
  (S)-2,3,4,5-tetrahydrodipicolinate + NAD(+) + H2O = (2S,4S)-4-hydroxy-2,3,4,5-tetrahydrodipicolinate + NADH + H(+) [RHEA:35323]
  (S)-2,3,4,5-tetrahydrodipicolinate + NADP(+) + H2O = (2S,4S)-4-hydroxy-2,3,4,5-tetrahydrodipicolinate + NADPH + H(+) [RHEA:35331]

Sub-pathway: DL-2,6-diaminopimelate from LL-2,6-diaminopimelate
Step 1 of 1: diaminopimelate epimerase (EC 5.1.1.7). Genes: dapF (C465_11681, M0EKH5)
  (2S,6S)-2,6-diaminopimelate = meso-2,6-diaminopimelate [RHEA:15393]

Sub-pathway: L-lysine from DL-2,6-diaminopimelate
Step 1 of 1: diaminopimelate decarboxylase (EC 4.1.1.20). Genes: lysA (C465_11676, M0EHW8)
  meso-2,6-diaminopimelate + H(+) = L-lysine + CO2 [RHEA:15101]
